Organism: Geotalea uraniireducens Rf4, genome GCF_000016745.1 (Thermodesulfobacteriota); 7 of 12 orthologous groups of one pathway present.

- RlmH, 23S rRNA pseudoU1915 N3-methylase RlmH (COG1576; EC 2.1.1.177): GURA_RS20985 (WP_011940906.1, 153 aa)
  pseudouridine(1915) in 23S rRNA + S-adenosyl-L-methionine = N(3)-methylpseudouridine(1915) in 23S rRNA + S-adenosyl-L-homocysteine + H(+)
- RlmK, 23S rRNA G2069 N7-methylase RlmK or C1962 C5-methylase RlmI (COG1092; EC 2.1.1.264): GURA_RS07295 (WP_011938352.1, 401 aa)
  guanosine(2069) in 23S rRNA + S-adenosyl-L-methionine = N(2)-methylguanosine(2069) in 23S rRNA + S-adenosyl-L-homocysteine + H(+)
- RlmL, 23S rRNA G2445 N2-methylase RlmL (COG0116; EC 2.1.1.173): GURA_RS20315 (WP_011940775.1, 375 aa)
  guanosine(2445) in 23S rRNA + S-adenosyl-L-methionine = N(2)-methylguanosine(2445) in 23S rRNA + S-adenosyl-L-homocysteine + H(+)
- RlmN, 23S rRNA A2503 and tRNA A37 adenine C2-methylase RlmN (COG0820; EC 2.1.1.192): GURA_RS08050 (WP_011938488.1, 343 aa)
  (1) adenosine(2503) in 23S rRNA + 2 reduced [2Fe-2S]-[ferredoxin] + 2 S-adenosyl-L-methionine = 2-methyladenosine(2503) in 23S rRNA + 5'-deoxyadenosine + L-methionine + 2 oxidized [2Fe-2S]-[ferredoxin] + S-adenosyl-L-homocysteine. (2) adenosine(37) in tRNA + 2 reduced [2Fe-2S]-[ferredoxin] + 2 S-adenosyl-L-methionine = 2-methyladenosine(37) in tRNA + 5'-deoxyadenosine + L-methionine + 2 oxidized [2Fe-2S]-[ferredoxin] + S-adenosyl-L-homocysteine
- RlhA, 23S rRNA C2501 and tRNA U34 5'-hydroxylation protein RlhA/YrrN/YrrO (COG0826): GURA_RS00120 (WP_011936971.1, 792 aa), GURA_RS18810 (WP_011940499.1, 404 aa)
- RluA, 23S rRNA- or tRNA-specific pseudouridine synthase RluA (COG0564; EC 5.4.99.28;EC 5.4.99.29): GURA_RS00880 (WP_011937120.1, 296 aa), GURA_RS01295 (WP_011937200.1, 293 aa), GURA_RS04460 (WP_011937811.1, 320 aa), GURA_RS14970 (WP_011939783.1, 296 aa)
  uridine(32) in tRNA = pseudouridine(32) in tRNA; uridine(746) in 23S rRNA = pseudouridine(746) in 23S rRNA
- YhaM, 23S rRNA maturation 3'-5' exoribonuclease YhaM (COG3481): GURA_RS14905 (WP_011939770.1, 366 aa)
Not found in this genome: RlmE (COG0293), RlmF (COG3129), RlmJ (COG2961), RlmM (COG2933), MrnC (COG1939)

Pathway or system: 23S rRNA modification.
